Phosphatidylethanolamine biosynthesis in Mycobacterium kyorinense

Class: Phospholipid metabolism. Proteins placed by automatic annotation (unreviewed entries).

Sub-pathway: phosphatidylethanolamine from CDP-diacylglycerol
Step 2 of 2: phosphatidylserine decarboxylase (EC 4.1.1.65). Genes: psd (AWC14_09390, A0A1X1XQQ0)
  a 1,2-diacyl-sn-glycero-3-phospho-L-serine + H(+) = a 1,2-diacyl-sn-glycero-3-phosphoethanolamine + CO2 [RHEA:20828]
